EMBL GEMs Bartonella australis Aust NH1: Membrane Lipid Metabolism
Organism: Bartonella australis Aust NH1
12 reactions and 14 genes.
The model file names no subsystems; reactions are grouped by the subsystem or pathway that their identifiers have in BiGG, VMH, KEGG or MetaCyc, so a group may be only a fragment of its pathway.

reaction | equation | compartment | EC | gene rule | PMID
Acetyl-CoA carboxylase | Acetyl-CoA + ATP + Bicarbonate -> ADP + H+ + Malonyl-CoA + Phosphate | cytosol | 6.4.1.2 | WP_015397433.1 and WP_015397993.1 and WP_015397994.1 and WP_015398630.1 | -
Malonyl-CoA-ACP transacylase | Acyl carrier protein + Malonyl-CoA <-> CoA + Malonyl-[acyl-carrier protein] | cytosol | 2.3.1.86 | WP_015397849.1 | -
Fatty acid biosynthesis (n-C12:0) | Acetoacetyl-ACP + 14 H+ + 4 Malonyl-[acyl-carrier protein] + 10 NADPH -> 4 Acyl carrier protein + 4 CO2 + Dodecanoyl-ACP (n-C12:0ACP) + 5 H2O + 10 NADP+ | cytosol | - | (WP_015397528.1 and WP_015397529.1 and WP_015397530.1 and WP_015397850.1) or (WP_015397528.1 and WP_015397530.1 and WP_015397850.1 and WP_015397852.1) | -
Acetyl-CoA ACP transacylase | Acyl carrier protein + Acetyl-CoA <-> Acetyl-ACP + CoA | cytosol | 2.3.1.86 | WP_015397529.1 or WP_015397852.1 or WP_015397980.1 or (WP_015397851.1 and WP_015397980.1) | -
Beta-ketoacyl-ACP synthase | Acetyl-ACP + H+ + Malonyl-[acyl-carrier protein] -> Acyl carrier protein + Acetoacetyl-ACP + CO2 | cytosol | 2.3.1.86 | WP_015397529.1 or WP_015397852.1 or WP_015397962.1 or WP_015397980.1 | -
Fatty acid biosynthesis (n-C14:0) | Acetoacetyl-ACP + 17 H+ + 5 Malonyl-[acyl-carrier protein] + 12 NADPH -> 5 Acyl carrier protein + 5 CO2 + 6 H2O + Myristoyl-ACP (n-C14:0ACP) + 12 NADP+ | cytosol | - | (WP_015397528.1 and WP_015397529.1 and WP_015397530.1 and WP_015397850.1) or (WP_015397528.1 and WP_015397530.1 and WP_015397850.1 and WP_015397852.1) | -
Fatty acid biosynthesis (n-C16:0) | Acetoacetyl-ACP + 20 H+ + 6 Malonyl-[acyl-carrier protein] + 14 NADPH -> 6 Acyl carrier protein + 6 CO2 + 7 H2O + 14 NADP+ + Palmitoyl-ACP (n-C16:0ACP) | cytosol | - | (WP_015397528.1 and WP_015397529.1 and WP_015397530.1 and WP_015397850.1) or (WP_015397528.1 and WP_015397530.1 and WP_015397850.1 and WP_015397852.1) | -
3-hydroxy-myristoyl-ACP synthesis | Dodecanoyl-ACP (n-C12:0ACP) + 2 H+ + Malonyl-[acyl-carrier protein] + NADPH -> (R)-3-Hydroxytetradecanoyl-[acyl-carrier protein] + Acyl carrier protein + CO2 + NADP+ | cytosol | - | (WP_015397529.1 and WP_015397850.1) or (WP_015397850.1 and WP_015397852.1) | -
Beta-ketoacyl-ACP synthase (2) | Acetyl-CoA + H+ + Malonyl-[acyl-carrier protein] -> Acetoacetyl-ACP + CO2 + CoA | cytosol | 2.3.1.180 | WP_015397852.1 or WP_015397980.1 | -
Malonyl-ACP decarboxylase | H+ + Malonyl-[acyl-carrier protein] -> Acetyl-ACP + CO2 | cytosol | 4.1.1.87 | WP_015397529.1 or WP_015397852.1 or WP_015397980.1 | -
CDP-Diacylglycerol pyrophostatase (Ecoli) | H2O + 0.02 CDPdiacylglycerol (E coli) -> CMP + 2 H+ + 0.02 Phosphatidate (E.coli) | cytosol | - | - | -
CDP-Diacylglycerol synthetase (Ecoli) | CTP + H+ + 0.02 Phosphatidate (E.coli) <-> Diphosphate + 0.02 CDPdiacylglycerol (E coli) | cytosol | - | WP_041583204.1 | -